PGSC0003DMG400001323 targets
Solanum tuberosum, PlantRegMap

Method: promoter motif matches that lie in conserved elements or pass the FunTFBS conservation filter

Targets with a functional binding site (FunTFBS) (13):
PGSC0003DMG400040793, PGSC0003DMG400025798, PGSC0003DMG400038819, PGSC0003DMG400010547, PGSC0003DMG400037357, PGSC0003DMG400024523, PGSC0003DMG400035337, PGSC0003DMG400030353, PGSC0003DMG400005971, PGSC0003DMG400015770, PGSC0003DMG400001638, PGSC0003DMG400004061, PGSC0003DMG400019361

Targets with a motif in a conserved element (91):
PGSC0003DMG400023181 PGSC0003DMG400001977 PGSC0003DMG400012134 PGSC0003DMG400014323 PGSC0003DMG400009097 PGSC0003DMG400018099 PGSC0003DMG400020817 PGSC0003DMG400013480 PGSC0003DMG400002805 PGSC0003DMG400037972 PGSC0003DMG400014791 PGSC0003DMG400023033 PGSC0003DMG400010352 PGSC0003DMG401008996 PGSC0003DMG400023741 PGSC0003DMG401000020 PGSC0003DMG400016341 PGSC0003DMG400001863 PGSC0003DMG400022531 PGSC0003DMG400010051 PGSC0003DMG400000623 PGSC0003DMG400003451 PGSC0003DMG400002051 PGSC0003DMG400019671 PGSC0003DMG400033046
PGSC0003DMG400026529 PGSC0003DMG402028453 PGSC0003DMG400023323 PGSC0003DMG400017523 PGSC0003DMG400045197 PGSC0003DMG400002655 PGSC0003DMG400016843 PGSC0003DMG400028559 PGSC0003DMG400031834 PGSC0003DMG400042837 PGSC0003DMG400016040 PGSC0003DMG400000702 PGSC0003DMG400012562 PGSC0003DMG400009129 PGSC0003DMG400042753 PGSC0003DMG402004716 PGSC0003DMG400023070 PGSC0003DMG400020807 PGSC0003DMG401008361 PGSC0003DMG401008010 PGSC0003DMG400018307 PGSC0003DMG400042313 PGSC0003DMG400025504 PGSC0003DMG401028528 PGSC0003DMG400014221
PGSC0003DMG400036542 PGSC0003DMG400024720 PGSC0003DMG400023589 PGSC0003DMG400046756 PGSC0003DMG400040535 PGSC0003DMG400016608 PGSC0003DMG400025294 PGSC0003DMG400030914 PGSC0003DMG400017478 PGSC0003DMG400002534 PGSC0003DMG400022244 PGSC0003DMG400020592 PGSC0003DMG400020101 PGSC0003DMG400031309 PGSC0003DMG400006890 PGSC0003DMG401024850 PGSC0003DMG400001689 PGSC0003DMG400016579 PGSC0003DMG400000541 PGSC0003DMG400027898 PGSC0003DMG400029837 PGSC0003DMG400015772 PGSC0003DMG400007753 PGSC0003DMG400018527 PGSC0003DMG402020106
PGSC0003DMG400016718 PGSC0003DMG400009892 PGSC0003DMG400030514 PGSC0003DMG400009229 PGSC0003DMG400025931 PGSC0003DMG400023920 PGSC0003DMG400023664 PGSC0003DMG400029411 PGSC0003DMG401029739 PGSC0003DMG400000175 PGSC0003DMG400006242 PGSC0003DMG400029713 PGSC0003DMG400004067 PGSC0003DMG400019832 PGSC0003DMG401030137 PGSC0003DMG400017522
